A KEGG organism pathway
Organism: Streptomyces yunnanensis (Prokaryotes > Bacteria > Actinomycetota > Streptomyces)
Projected from a reference pathway through KEGG orthologs, so not all of it need apply to this organism.

Reaction sequence 1
Step 1: Acetyl-CoA <=> Acetyl phosphate. Acetyl-CoA + Orthophosphate <=> CoA + Acetyl phosphate (R00230, EC 2.3.1.8). Catalysed by phosphate acetyltransferase: pta (MOV08_14350).
Step 2: Acetyl phosphate <=> Acetate. ATP + Acetate <=> ADP + Acetyl phosphate (R00315, EC 2.7.2.1). Catalysed by acetate kinase: MOV08_14355.

Further reactions
L-Cysteate => Taurine. L-Cysteate <=> Taurine + CO2 (R01682, EC 4.1.1.15). Catalysed by glutamate decarboxylase: MOV08_19185, MOV08_36120.
2-Oxoglutarate + Taurine => L-Glutamate + Sulfoacetaldehyde. Taurine + 2-Oxoglutarate <=> Sulfoacetaldehyde + L-Glutamate (R01684, EC 2.6.1.55). Catalysed by taurine---2-oxoglutarate transaminase: MOV08_22590.
L-Glutamate => 2-Oxoglutarate. L-Glutamate + NAD+ + H2O <=> 2-Oxoglutarate + Ammonia + NADH + H+ (R00243, EC 1.4.1.2). Catalysed by glutamate dehydrogenase: MOV08_25745.
Taurine => 5-L-Glutamyl-taurine. (5-L-Glutamyl)-peptide + Taurine <=> Peptide + 5-L-Glutamyl-taurine (R01687, EC 2.3.2.2). Catalysed by gamma-glutamyltranspeptidase / glutathione hydrolase: MOV08_10630, ggt (MOV08_10700).
Taurine => Aminoacetaldehyde + Sulfite. Taurine + 2-Oxoglutarate + Oxygen <=> Sulfite + Aminoacetaldehyde + Succinate + CO2 (R05320, EC 1.14.11.17). Catalysed by taurine dioxygenase: MOV08_27940.
L-Alanine <=> Pyruvate. L-Alanine + NAD+ + H2O <=> Pyruvate + Ammonia + NADH + H+ (R00396, EC 1.4.1.1). Catalysed by alanine dehydrogenase: ald (MOV08_31480).
3-Sulfino-L-alanine => Hypotaurine. 3-Sulfino-L-alanine <=> Hypotaurine + CO2 (R02466, EC 4.1.1.15). Catalysed by glutamate decarboxylase: MOV08_19185, MOV08_36120.

Compounds on the reference map, across all species
Pyruvate; Acetyl-CoA; L-Glutamate; 2-Oxoglutarate; Acetate; L-Alanine; Acetaldehyde; Sulfite; L-Cysteine; Acetyl phosphate; Taurine; L-Cysteate; Hypotaurine; Sulfoacetaldehyde; 3-Sulfino-L-alanine; Cysteamine; Taurocyamine; N-Phosphotaurocyamine; Taurocholate; 2-Hydroxyethanesulfonate; 5-L-Glutamyl-taurine; Aminoacetaldehyde; Sulfoacetate; Sulfoacetyl-CoA

This pathway is Taurine and hypotaurine metabolism - Streptomyces yunnanensis.
KEGG pathway syun00430
Class: Metabolism > Metabolism of other amino acids

Modules complete in this genome
Phosphate acetyltransferase-acetate kinase pathway, acetyl-CoA => acetate (M00579)

Related pathways
Cysteine and methionine metabolism; Cyanoamino acid metabolism; Glutathione metabolism; Pyruvate metabolism; Sulfur metabolism
